Protoporphyrin-IX biosynthesis in Algoriphagus lacus

Class: Porphyrin-containing compound metabolism. Proteins placed by automatic annotation (unreviewed entries).

Sub-pathway: 5-aminolevulinate from L-glutamyl-tRNA(Glu)
Step 1 of 2: glutamyl-tRNA reductase (EC 1.2.1.70). Genes: hemA (D0X99_06490, A0A418PV46)
  (S)-4-amino-5-oxopentanoate + tRNA(Glu) + NADP(+) = L-glutamyl-tRNA(Glu) + NADPH + H(+) [RHEA:12344]
Step 2 of 2: glutamate-1-semialdehyde 2,1-aminomutase (EC 5.4.3.8). Genes: hemL (D0X99_06400, A0A418PUW9)
  (S)-4-amino-5-oxopentanoate = 5-aminolevulinate [RHEA:14265]

Sub-pathway: coproporphyrinogen-III from 5-aminolevulinate
Step 1 of 4: porphobilinogen synthase (EC 4.2.1.24). Genes: D0X99_14020 (A0A418PPD2)
  2 5-aminolevulinate = porphobilinogen + 2 H2O + H(+) [RHEA:24064]
Step 4 of 4: uroporphyrinogen decarboxylase (EC 4.1.1.37). Genes: hemE (D0X99_14060, A0A418PPD1)
  uroporphyrinogen III + 4 H(+) = coproporphyrinogen III + 4 CO2 [RHEA:19865]

Sub-pathway: protoporphyrinogen-IX from coproporphyrinogen-III (AdoMet route)
Step 1 of 1: coproporphyrinogen dehydrogenase (EC 1.3.98.3). Genes: hemN (D0X99_19945, A0A418PLY8)
  coproporphyrinogen III + 2 S-adenosyl-L-methionine = protoporphyrinogen IX + 2 5'-deoxyadenosine + 2 L-methionine + 2 CO2 [RHEA:15425]

Sub-pathway: protoporphyrin-IX from protoporphyrinogen-IX
Step 1 of 1. Genes: D0X99_05160 (A0A418PUF0)
  protoporphyrinogen IX + 3 A = protoporphyrin IX + 3 AH2 [RHEA:62000]
